MapMan bin: Amino acid metabolism > biosynthesis > pyruvate family > pyruvate-derived amino acids
Species: Capsicum annuum
Database: MapMan bin assignment (PLAZA 5.0)
Identifier: 4.1.3.2
Parent bin: Amino acid metabolism > biosynthesis > pyruvate family
Child terms with annotated genes: Amino acid metabolism > biosynthesis > pyruvate family > pyruvate-derived amino acids > acetolactate synthase complex (3); Amino acid metabolism > biosynthesis > pyruvate family > pyruvate-derived amino acids > ketol-acid reductoisomerase (3); Amino acid metabolism > biosynthesis > pyruvate family > pyruvate-derived amino acids > dihydroxy-acid dehydratase (2); Amino acid metabolism > biosynthesis > pyruvate family > pyruvate-derived amino acids > valine/leucine/isoleucine aminotransferase (3); Amino acid metabolism > biosynthesis > pyruvate family > pyruvate-derived amino acids > leucine (6)

Amino acid metabolism > biosynthesis > pyruvate family > pyruvate-derived amino acids > acetolactate synthase complex (3):
- CAN.G46.9
- CAN.G51.10
- CAN.G691.18

Amino acid metabolism > biosynthesis > pyruvate family > pyruvate-derived amino acids > ketol-acid reductoisomerase (3):
- CAN.G318.11
- CAN.G318.15
- CAN.G456.21

Amino acid metabolism > biosynthesis > pyruvate family > pyruvate-derived amino acids > dihydroxy-acid dehydratase (2):
CAN.G12.22, CAN.G765.2

Amino acid metabolism > biosynthesis > pyruvate family > pyruvate-derived amino acids > valine/leucine/isoleucine aminotransferase (3):
- CAN.G416.36
- CAN.G1343.19
- CAN.G975.3

Amino acid metabolism > biosynthesis > pyruvate family > pyruvate-derived amino acids > leucine (6):
CAN.G136.14, CAN.G524.11, CAN.G610.41, CAN.G62.23, CAN.G638.35, CAN.G653.6
